Organism: Mumia zhuanghuii. Proteins placed by automatic annotation (unreviewed entries).

Member: UDP-glucose 4-epimerase (EC 5.1.3.2). Genes: galE (FHE65_13585, A0A5C4MM86), galE (FE697_008865, A0A5Q6S015)
  UDP-alpha-D-glucose = UDP-alpha-D-galactose [RHEA:22168]

Pathway: galactose metabolism (carbohydrate metabolism) in Mumia zhuanghuii.
